Pathway: Butanoate metabolism - Pseudomonas stagnisoli
KEGG pathway pstp00650
Organism: Pseudomonas stagnisoli (Prokaryotes > Bacteria > other Gammaproteobacteria > Pseudomonas)
Derived from the reference map by orthology, which does not show that the pathway is active here.
Only part of this genome's gene assignments is listed here.
Class: Metabolism > Carbohydrate metabolism

Reactions
Pyruvate => (S)-2-Acetolactate. (S)-2-Acetolactate + CO2 <=> 2 Pyruvate (R00226, EC 2.2.1.6). Catalysed by acetolactate synthase I/III small subunit: ilvN (ACOAPY_17255).
Crotonoyl-CoA <=> (S)-3-Hydroxybutanoyl-CoA. (S)-3-Hydroxybutanoyl-CoA <=> Crotonoyl-CoA + H2O (R03026, EC 4.2.1.17). Catalysed by 3-hydroxyacyl-CoA dehydrogenase / enoyl-CoA hydratase / 3-hydroxybutyryl-CoA epimerase / enoyl-CoA isomerase: fadB (ACOAPY_13745).
(S)-3-Hydroxybutanoyl-CoA <=> Acetoacetyl-CoA. (S)-3-Hydroxybutanoyl-CoA + NAD+ <=> Acetoacetyl-CoA + NADH + H+ (R01975, EC 1.1.1.35). Catalysed by 3-hydroxyacyl-CoA dehydrogenase / enoyl-CoA hydratase / 3-hydroxybutyryl-CoA epimerase / enoyl-CoA isomerase: fadB.
(S)-3-Hydroxybutanoyl-CoA <=> (R)-3-Hydroxybutanoyl-CoA (R03276, EC 5.1.2.3). Catalysed by 3-hydroxyacyl-CoA dehydrogenase / enoyl-CoA hydratase / 3-hydroxybutyryl-CoA epimerase / enoyl-CoA isomerase: fadB.
